A KEGG organism pathway
Organism: Oncorhynchus gorbuscha (pink salmon) (Eukaryotes > Animals > Fishes > other Teleostei)
The steps and any description are KEGG's general ones. This genome's genes are matched to them by orthology.

Genes:
  map3k1 (123989496): mitogen-activated protein kinase kinase kinase 1 isoform X1 [K04416; EC 2.7.11.25]
  123990307: elongin-C [K03872]
  123990657: ubiquitin-conjugating enzyme E2 J1 [K10578; EC 2.3.2.23]
  123991105: ubiquitin-protein ligase E3 C [K10589; EC 2.3.2.26]
  123991148: cullin 2 [K03870]
  123991159: NEDD4-like E3 ubiquitin-protein ligase WWP1 [K05633; EC 2.3.2.26]
  cul1b (123991258): cullin-1b [K03347]
  ube2wb (123991444): probable ubiquitin-conjugating enzyme E2 W-B [K10688; EC 2.3.2.23, 2.3.2.25]
  123991981: de-etiolated-1 [K10571]
  123992832: cullin-5 isoform X1 [K10612]
  123992881: E3 ubiquitin-protein ligase TRIP12 [K10590; EC 2.3.2.26]
  123992895: RING-box protein 2 [K10611]
  123992902: ubiquitin-like 1-activating enzyme E1 A [K10684; EC 6.2.1.45]
  123993104: E3 ubiquitin-protein ligase CBL [K04707; EC 2.3.2.27]
  123993123: cullin-3 [K03869]
  fbxw11a (123993303): F-box and WD repeat domain-containing 11-A isoform X1 [K03362]
  123993308: ubiquitin-conjugating enzyme (huntingtin interacting protein 2) [K04649; EC 2.3.2.23]
  123993317: ubiquitin-conjugating enzyme E2 D [K06689; EC 2.3.2.23]
  123993537: cullin-4B-like isoform X1 [K10609]
  123993548: ubiquitin-conjugating enzyme E2 A isoform X1 [K10573; EC 2.3.2.23]
  ube2d2 (123993587): ubiquitin-conjugating enzyme E2 D2 [K06689; EC 2.3.2.23]
  123993741: E3 ubiquitin-protein ligase synoviolin [K10601; EC 2.3.2.27]
  123993881: anaphase-promoting complex subunit 15-like [K25228]
  123994057: pre-mRNA-processing factor 19-like [K10599; EC 2.3.2.27]
  123994181: E3 ubiquitin-protein ligase XIAP-like [K04725; EC 2.3.2.27]
  ube2h (123994337): ubiquitin-conjugating enzyme E2 H isoform X1 [K10576; EC 2.3.2.23]
  123994407: ubiquitin-conjugating enzyme E2 N-like [K10580; EC 2.3.2.23]
  cblb (123994761): E3 ubiquitin-protein ligase CBL-B [K22517; EC 2.3.2.27]
  ube2j1 (123994920): ubiquitin-conjugating enzyme E2 J1 [K10578; EC 2.3.2.23]
  123995172: ubiquitin-conjugating enzyme E2 G1 [K10575; EC 2.3.2.23]
  herc2 (123996513): E3 ubiquitin-protein ligase HERC2 [K10595; EC 2.3.2.26]
  123996516: ubiquitin-protein ligase E3 A [K10587; EC 2.3.2.26]
  123996931: cell division cycle 20-like protein 1, cofactor of APC complex [K03364]
  123997051: ubiquitin-conjugating enzyme E2 R [K02207; EC 2.3.2.23]
  anapc4 (123997078): anaphase-promoting complex subunit 4 isoform X1 [K03351]
  123997081: E3 SUMO-protein ligase PIAS4 [K16065; EC 2.3.2.27]
  123997202: ubiquitin-large subunit ribosomal protein L40e [K02927]
  123997682: ubiquitin-conjugating enzyme E2 E [K20217; EC 2.3.2.23]
  123997683: ubiquitin-conjugating enzyme E2 E [K20217; EC 2.3.2.23]
  123997908: E3 ubiquitin-protein ligase EDD1 [K10593; EC 2.3.2.26]
  123998021: ubiquitin-large subunit ribosomal protein L40e [K02927]
  123998048: E3 ubiquitin-protein ligase CBL-C [K22518; EC 2.3.2.27]
  ube2s (123998150): ubiquitin-conjugating enzyme E2 S [K10583; EC 2.3.2.23]
  123998705: E3 ubiquitin ligase SMURF1/2 [K04678; EC 2.3.2.26]
  anapc13 (123998727): anaphase-promoting complex subunit 13 isoform X1 [K12456]
  ubb (123998754): polyubiquitin-B isoform X1 [K08770]
  123998864: ubiquitin-conjugating enzyme E2 M [K10579; EC 2.3.2.34]
  123998916: cullin-5-like isoform X1 [K10612]
  123998926: E3 ubiquitin-protein ligase CBL [K04707; EC 2.3.2.27]
  123999122: elongin-B isoform X1 [K03873]
  123999147: E3 ubiquitin-protein ligase MGRN1 [K10604; EC 2.3.2.27]
  123999206: ubiquitin-conjugating enzyme E2 I [K10577]
  123999307: ubiquitin-conjugating enzyme E2 Z [K10585; EC 2.3.2.23]
  123999323: ubiquitin-conjugating enzyme E2 B isoform X1 [K10574; EC 2.3.2.23]
  cdc27 (123999378): cell division cycle protein 27 homolog isoform X1 [K03350]
  nedd4l (123999389): E3 ubiquitin-protein ligase NEDD4-like isoform X1 [K13305; EC 2.3.2.26]
  123999393: tripartite motif-containing protein 37 [K10608; EC 2.3.2.27]
  123999589: ubiquitin-like 1-activating enzyme E1 B [K10685; EC 6.2.1.45]
  123999595: F-box and leucine-rich repeat protein 1 (S-phase kinase-associated protein 2) [K03875]
  123999859: E3 ubiquitin-protein ligase HERC1 [K10594; EC 2.3.2.26]
  123999927: NEDD4-like E3 ubiquitin-protein ligase WWP2 [K05630; EC 2.3.2.26]
  124000221: ubiquitin-conjugating enzyme E2 I [K10577]
  124000279: E3 ubiquitin-protein ligase SIAH1 [K04506; EC 2.3.2.27]
  124000287: RING-box protein 1 [K03868; EC 2.3.2.32]
  124000476: ubiquitin-conjugating enzyme E2 G1 [K10575; EC 2.3.2.23]
  124000513: S-phase kinase-associated protein 1-like [K03094]
  124000628: ubiquitin-conjugating enzyme E2 L3 [K04552; EC 2.3.2.23]
  124001233: F-box and WD-40 domain protein 7 [K10260]
  124001521: pre-mRNA-processing factor 19-like isoform X1 [K10599; EC 2.3.2.27]
  124001774: ubiquitin-conjugating enzyme E2 D [K06689; EC 2.3.2.23]
  124001869: ubiquitin-conjugating enzyme E2 H [K10576; EC 2.3.2.23]
  124002549: ubiquitin-conjugating enzyme E2 N-like [K10580; EC 2.3.2.23]
  124002677: ubiquitin-conjugating enzyme E2 R [K02207; EC 2.3.2.23]
  uba7 (124002684): ubiquitin-like modifier-activating enzyme 1 isoform X1 [K03178; EC 6.2.1.45]
  124003033: E3 ubiquitin ligase SMURF1/2 [K04678; EC 2.3.2.26]
  124003088: E3 ubiquitin-protein ligase Itchy [K05632; EC 2.3.2.26]
  vhl (124003432): von Hippel-Lindau disease tumor suppressor [K03871]
  124003588: ubiquitin-conjugating enzyme E2 O [K10581; EC 2.3.2.24]
  124003794: anaphase-promoting complex subunit 11 [K03358]
  124004691: E3 ubiquitin-protein ligase TRIP12 [K10590; EC 2.3.2.26]
  124004753: E3 ubiquitin-protein ligase EDD1 [K10593; EC 2.3.2.26]
  124005190: ubiquitin-conjugating enzyme E2 E [K20217; EC 2.3.2.23]
  124005191: ubiquitin-conjugating enzyme E2 E [K20217; EC 2.3.2.23]
  124005536: cullin-5-like [K10612]
  124005631: RING-box protein 2 [K10611]
  124005722: cullin-3-like isoform X1 [K03869]
  124005958: E3 ubiquitin-protein ligase CBL [K04707; EC 2.3.2.27]
  ube4a (124006001): ubiquitin conjugation factor E4 A [K10596; EC 2.3.2.27]
  124006266: ubiquitin-conjugating enzyme E2 S [K10583; EC 2.3.2.23]
  124006344: anaphase-promoting complex subunit 15 isoform X1 [K25228]
  124006385: ubiquitin-conjugating enzyme E2 D [K06689; EC 2.3.2.23]
  124006413: ubiquitin-like 1-activating enzyme E1 A [K10684; EC 6.2.1.45]
  124006436: cell division cycle protein 23 homolog [K03355]
  cdc26 (124006939): anaphase-promoting complex subunit CDC26 [K03359]
  124006977: ubiquitin-conjugating enzyme E2 G1 [K10575; EC 2.3.2.23]
  124006988: baculoviral IAP repeat-containing protein 2-like isoform X1 [K16060]
  trim32 (124007026): E3 ubiquitin-protein ligase TRIM32 [K10607; EC 2.3.2.27]
  124007098: kelch-like protein 9/13 [K10447]
  124007131: anaphase-promoting complex subunit 2-like [K03349]
  124007161: cell division cycle protein 23 homolog isoform X1 [K03355]
  124007184: ubiquitin-conjugating enzyme E2 D [K06689; EC 2.3.2.23]
  124007312: kelch-like protein 9/13 [K10447]
  124007424: ubiquitin B/C [K08770]
  124008249: F-box and WD repeat domain-containing 11-B-like [K03362]
  124008377: midline 1 [K08285; EC 2.3.2.27]
  anapc10 (124008444): anaphase-promoting complex subunit 10 isoform X1 [K03357]
  124008909: F-box and WD-40 domain protein 7 [K10260]
  fzr1b (124009101): fizzy-related protein homolog [K03364]
  124009410: ubiquitin-conjugating enzyme E2 R [K02207; EC 2.3.2.23]
  124009543: ubiquitin-large subunit ribosomal protein L40e [K02927]
  124009558: cullin-3-like [K03869]
  124009603: E3 ubiquitin-protein ligase RFWD2 [K10143; EC 2.3.2.27]
  124009652: cullin 1 [K03347]
  124009768: cell division cycle 20-like protein 1, cofactor of APC complex [K03364]
  pias4b (124009971): E3 SUMO-protein ligase PIAS4b isoform X1 [K16065; EC 2.3.2.27]
  aire (124010245): autoimmune regulator [K10603]
  124010604: ubiquitin-conjugating enzyme E2 D [K06689; EC 2.3.2.23]
  124010761: F-box and WD repeat domain-containing 11-B isoform X1 [K03362]
  124010867: ubiquitin-conjugating enzyme (huntingtin interacting protein 2) [K04649; EC 2.3.2.23]
  124010880: ubiquitin-conjugating enzyme E2 A [K10573; EC 2.3.2.23]
  124011193: tripartite motif-containing protein 37 [K10608; EC 2.3.2.27]
  124011196: E3 ubiquitin-protein ligase synoviolin [K10601; EC 2.3.2.27]
  keap1a (124011275): LOW QUALITY PROTEIN: kelch-like ECH-associated protein 1A [K10456]
  124011372: E3 ubiquitin-protein ligase CBL [K04707; EC 2.3.2.27]
  124011389: E3 ubiquitin-protein ligase XIAP-like isoform X1 [K04725; EC 2.3.2.27]
  124011437: midline 1 [K08285; EC 2.3.2.27]
  124011516: ubiquitin-conjugating enzyme E2 D [K06689; EC 2.3.2.23]
  124011679: cullin-4B-like isoform X1 [K10609]
  124012671: pre-mRNA-processing factor 19 [K10599; EC 2.3.2.27]
  124012673: cullin-5-like isoform X1 [K10612]
  124012764: ubiquitin-conjugating enzyme E2 E [K20217; EC 2.3.2.23]
  124012791: E3 ubiquitin-protein ligase HERC3 [K10614; EC 2.3.2.26]
  124012798: ubiquitin-conjugating enzyme E2 E [K20217; EC 2.3.2.23]
  124012881: ubiquitin-conjugating enzyme E2 Q [K10582; EC 2.3.2.23]
  124013403: F-box and WD-40 domain protein 7 [K10260]
  124013653: ubiquitin-conjugating enzyme E2 B-like [K10574; EC 2.3.2.23]
  124013717: S-phase kinase-associated protein 1 [K03094]
  124014117: ubiquitin-conjugating enzyme E2 N-like [K10580; EC 2.3.2.23]
  124014287: F-box and WD-40 domain protein 7 [K10260]
  124015158: elongin-B [K03873]
  keap1b (124015161): kelch-like ECH-associated protein 1B [K10456]
  124015174: E3 ubiquitin ligase SMURF1/2 [K04678; EC 2.3.2.26]
  124015183: ubiquitin-conjugating enzyme E2 M [K10579; EC 2.3.2.34]
  124015224: E3 ubiquitin-protein ligase MGRN1 [K10604; EC 2.3.2.27]
  124015318: E3 ubiquitin ligase SMURF1/2 [K04678; EC 2.3.2.26]
  124015436: ubiquitin-conjugating enzyme E2 Z [K10585; EC 2.3.2.23]
  124015543: cell division cycle protein 27 homolog isoform X1 [K03350]
  ube2ia (124015645): SUMO-conjugating enzyme UBC9-B [K10577]
  124015661: RING-box protein 1 [K03868; EC 2.3.2.32]
  124015734: inhibitor of apoptosis protein-like isoform X1 [K16060]
  124016130: ubiquitin-conjugating enzyme E2 I [K10577]
  124016146: anaphase-promoting complex subunit 11 [K03358]
  124016542: ubiquitin-conjugating enzyme E2 O [K10581; EC 2.3.2.24]
  124017534: F-box and WD repeat domain-containing 11-B-like [K03362]
  124017937: E3 ubiquitin-protein ligase CBL-C [K22518; EC 2.3.2.27]
  124018750: E3 ubiquitin-protein ligase Mdm2 [K06643; EC 2.3.2.27]
  124018751: E3 ubiquitin-protein ligase Mdm2 [K06643; EC 2.3.2.27]
  124019177: suppressor of cytokine signaling 1 [K04694]
  124019997: suppressor of cytokine signaling 3 [K04696]
  124020280: von Hippel-Lindau disease tumor supressor [K03871]
  124020441: Rho-related BTB domain-containing protein 1/2 [K07868]
  uba6 (124020547): ubiquitin-like modifier-activating enzyme 6 [K10699; EC 6.2.1.45]
  124020637: STIP1 homology and U-box containing protein 1 [K09561; EC 2.3.2.27]
  fancl (124020844): E3 ubiquitin-protein ligase FANCL [K10606; EC 2.3.2.27]
  124020948: ubiquitin-conjugating enzyme E2 D [K06689; EC 2.3.2.23]
  124021787: ubiquitin conjugation factor E4 A [K10596; EC 2.3.2.27]
  124021898: ubiquitin-conjugating enzyme (huntingtin interacting protein 2) [K04649; EC 2.3.2.23]
  124021909: E3 ubiquitin-protein ligase NHLRC1 [K10602; EC 2.3.2.27]
  124022366: ubiquitin-protein ligase E3 A [K10587; EC 2.3.2.26]
  124023335: Rho-related BTB domain-containing protein 1/2 [K07868]
  124023381: cullin-4A-like [K10609]
  124023650: Rho-related BTB domain-containing protein 1/2 [K07868]
  124024521: E3 SUMO-protein ligase PIAS1-like [K04706; EC 2.3.2.-]
  ube2j2 (124025288): ubiquitin-conjugating enzyme E2 J2 [K04554; EC 2.3.2.23]
  124026074: ubiquitin-conjugating enzyme E2 D [K06689; EC 2.3.2.23]
  ube2c (124026207): ubiquitin-conjugating enzyme E2 C [K06688; EC 2.3.2.23]
  124026329: E3 ubiquitin-protein ligase Itchy [K05632; EC 2.3.2.26]
  124026357: TNF receptor-associated factor 6 [K03175; EC 2.3.2.27]
  124027388: E3 ubiquitin ligase SMURF1/2 [K04678; EC 2.3.2.26]
  124027666: von Hippel-Lindau disease tumor supressor [K03871]
  124027691: ubiquitin-conjugating enzyme E2 R [K02207; EC 2.3.2.23]
  124027860: TNF receptor-associated factor 6 [K03175; EC 2.3.2.27]
  124027918: ubiquitin-conjugating enzyme E2 D [K06689; EC 2.3.2.23]
  124028190: von Hippel-Lindau disease tumor supressor [K03871]
  124028669: suppressor of cytokine signaling 1 [K04694]
  124028727: cullin-4B-like [K10609]
  124029060: elongin-C-like [K03872]
  124029997: LOW QUALITY PROTEIN: baculoviral IAP repeat-containing protein 2-like [K16060]
  124030245: E3 SUMO-protein ligase PIAS2 [K16063; EC 2.3.2.-]
  fbxo2 (124031351): F-box only protein 2 [K10099]
  124031431: NEDD8-activating enzyme E1 [K10686; EC 6.2.1.64]
  124031512: LOW QUALITY PROTEIN: E3 SUMO-protein ligase PIAS1-like [K04706; EC 2.3.2.-]
  ube4b (124031976): ubiquitin conjugation factor E4 B isoform X1 [K10597; EC 2.3.2.27]
  124032014: ubiquitin-conjugating enzyme E2 Q [K10582; EC 2.3.2.23]
  124032034: NEDD8-activating enzyme E1 [K10686; EC 6.2.1.64]
  124032074: E3 ubiquitin-protein ligase Itchy [K05632; EC 2.3.2.26]
  124032295: E3 ubiquitin-protein ligase HUWE1 [K10592; EC 2.3.2.26]
  124032427: ubiquitin-activating enzyme E1 [K03178; EC 6.2.1.45]
  124033071: TNF receptor-associated factor 6 [K03175; EC 2.3.2.27]
  rchy1 (124033380): RING finger and CHY zinc finger domain-containing protein 1 [K10144; EC 2.3.2.27]
  124033733: E3 ubiquitin-protein ligase NEDD4 [K10591; EC 2.3.2.26]
  124033805: ubiquitin-conjugating enzyme E2 Q [K10582; EC 2.3.2.23]
  124033937: DNA damage-binding protein 1-like [K10610]
  fbxw8 (124034047): F-box/WD repeat-containing protein 8 isoform X1 [K10264]
  fbxo4 (124034079): F-box only protein 4 [K10291]
  124034092: U-box domain-containing protein 5 [K10600; EC 2.3.2.27]
  124034314: ubiquitin-conjugating enzyme E2 D [K06689; EC 2.3.2.23]
  124034339: Rho-related BTB domain-containing protein 1/2 [K07868]
  124034417: ubiquitin-conjugating enzyme E2 G1 [K10575; EC 2.3.2.23]
  124034419: anaphase-promoting complex subunit 7-like isoform X1 [K03354]
  124034532: ubiquitin-conjugating enzyme E2 R [K02207; EC 2.3.2.23]
  ube3b (124034561): ubiquitin-protein ligase E3B [K10588; EC 2.3.2.26]
  rhobtb4 (124034611): LOW QUALITY PROTEIN: rho related BTB domain containing 4 [K07868]
  ube2l3b (124034695): ubiquitin-conjugating enzyme E2 L3b [K04552; EC 2.3.2.23]
  124034732: E3 SUMO-protein ligase PIAS2 [K16063; EC 2.3.2.-]
  124035073: ubiquitin-conjugating enzyme E2 N [K10580; EC 2.3.2.23]
  124035157: RING finger and CHY zinc finger domain-containing protein 1 [K10144; EC 2.3.2.27]
  anapc5 (124035186): anaphase-promoting complex subunit 5 [K03352]
  ercc8 (124035260): DNA excision repair protein ERCC-8 isoform X1 [K10570]
  124035310: ubiquitin-conjugating enzyme E2 L3 [K04552; EC 2.3.2.23]
  ube2g2 (124035701): ubiquitin-conjugating enzyme E2 G2 [K04555; EC 2.3.2.23]
  124035717: E3 ubiquitin-protein ligase NEDD4 [K10591; EC 2.3.2.26]
  124035784: ubiquitin-conjugating enzyme E2 Q [K10582; EC 2.3.2.23]
  124035858: ubiquitin-conjugating enzyme E2 H [K10576; EC 2.3.2.23]
  124035910: DNA damage-binding protein 1 [K10610]
  124036043: ubiquitin-protein ligase E3 B [K10588; EC 2.3.2.26]
  124036073: ubiquitin-conjugating enzyme E2 R [K02207; EC 2.3.2.23]
  124036184: anaphase-promoting complex subunit 7 [K03354]
  124036185: ubiquitin-conjugating enzyme E2 G1 [K10575; EC 2.3.2.23]
  rhobtb2a (124036280): rho-related BTB domain-containing protein 2 isoform X1 [K07868]
  124036310: ubiquitin-conjugating enzyme E2 D [K06689; EC 2.3.2.23]
  124036561: U-box domain-containing protein 5 [K10600; EC 2.3.2.27]
  ppil2 (124036682): RING-type E3 ubiquitin-protein ligase PPIL2 [K10598; EC 5.2.1.8]
  ddb2 (124036968): DNA damage-binding protein 2 [K10140]
  124037504: ubiquitin-conjugating enzyme E2 Q [K10582; EC 2.3.2.23]
  siah1 (124037557): E3 ubiquitin-protein ligase Siah1 isoform X1 [K04506; EC 2.3.2.27]
  124037666: E3 SUMO-protein ligase PIAS4 [K16065; EC 2.3.2.27]
  124037692: ubiquitin-conjugating enzyme E2 R [K02207; EC 2.3.2.23]
  124037839: NEDD4-like E3 ubiquitin-protein ligase WWP2 [K05630; EC 2.3.2.26]
  124038073: ubiquitin-like 1-activating enzyme E1 B [K10685; EC 6.2.1.45]
  124038112: de-etiolated-1 [K10571]
  124038225: LOW QUALITY PROTEIN: baculoviral IAP repeat-containing protein 6-like [K10586; EC 2.3.2.23]
  124038289: ubiquitin-conjugating enzyme E2 D [K06689; EC 2.3.2.23]
  124038314: ubiquitin-small subunit ribosomal protein S27Ae [K02977]
  124038324: LOW QUALITY PROTEIN: anaphase-promoting complex subunit 1-like [K03348]
  124038438: suppressor of cytokine signaling 3 [K04696]
  124039085: elongin-C [K03872]
  124039447: ubiquitin-conjugating enzyme E2 W [K10688; EC 2.3.2.23, 2.3.2.25]
  ube3c (124039820): ubiquitin-protein ligase E3C isoform X1 [K10589; EC 2.3.2.26]
  124039856: cullin 2 [K03870]
  124039895: ubiquitin-conjugating enzyme E2 I [K10577]
  124041015: ubiquitin-conjugating enzyme E2 U [K10584; EC 2.3.2.23]
  124041087: anaphase-promoting complex subunit 16-like [K25229]
  124041088: anaphase-promoting complex subunit 16-like [K25229]
  124041176: ubiquitin-small subunit ribosomal protein S27Ae [K02977]
  124041203: ubiquitin-conjugating enzyme E2 D [K06689; EC 2.3.2.23]
  124041292: baculoviral IAP repeat-containing protein 6-like isoform X1 [K10586; EC 2.3.2.23]
  prkn (124041364): E3 ubiquitin-protein ligase parkin [K04556; EC 2.3.2.31]
  124041402: cell division cycle protein 16 homolog isoform X1 [K03353]
  herc4 (124041449): probable E3 ubiquitin-protein ligase HERC4 isoform X1 [K10615; EC 2.3.2.26]
  124041520: cell division cycle 20-like protein 1, cofactor of APC complex [K03364]
  124041532: ubiquitin-conjugating enzyme E2 R [K02207; EC 2.3.2.23]
  124041642: cullin-3 isoform X1 [K03869]
  124041680: baculoviral IAP repeat-containing protein 7-like [K16061]
  124041801: cell division cycle protein 20 homolog [K03363]
  124041817: cullin 1 [K03347]
  124041870: E3 ubiquitin-protein ligase RFWD2 [K10143; EC 2.3.2.27]
  124042004: ubiquitin-large subunit ribosomal protein L40e [K02927]
  124042259: anaphase-promoting complex subunit CDC26-like [K03359]
  124043324: ubiquitin-conjugating enzyme E2 Q [K10582; EC 2.3.2.23]
  124043364: ubiquitin-conjugating enzyme E2 E [K20217; EC 2.3.2.23]
  124043365: ubiquitin-conjugating enzyme E2 E [K20217; EC 2.3.2.23]
  124043555: midline 1 [K08285; EC 2.3.2.27]
  124043740: cell division cycle protein 16 homolog isoform X1 [K03353]
  124043955: ubiquitin-conjugating enzyme E2 F [K10687; EC 2.3.2.34]
  124044031: ubiquitin-conjugating enzyme E2 E [K20217; EC 2.3.2.23]
  si:rp71-68n21.9 (124044102): kelch-like protein 9 [K10447]
  124044165: ubiquitin-conjugating enzyme E2 A-like isoform X1 [K10573; EC 2.3.2.23]
  124044257: midline 1 [K08285; EC 2.3.2.27]
  124045447: ubiquitin-activating enzyme E1 [K03178; EC 6.2.1.45]
  124045554: ubiquitin-conjugating enzyme E2 A-like isoform X1 [K10573; EC 2.3.2.23]
  124045614: baculoviral IAP repeat-containing protein 7-like isoform X1 [K16061]
  124045849: E3 ubiquitin-protein ligase Itchy [K05632; EC 2.3.2.26]
  124045894: NEDD8-activating enzyme E1 [K10686; EC 6.2.1.64]
  124046072: kelch-like protein 9/13 [K10447]
  huwe1 (124046110): LOW QUALITY PROTEIN: E3 ubiquitin-protein ligase HUWE1 [K10592; EC 2.3.2.26]
  124046902: ubiquitin conjugation factor E4 B [K10597; EC 2.3.2.27]
  124046979: ubiquitin-conjugating enzyme E2 E [K20217; EC 2.3.2.23]
  124047696: anaphase-promoting complex subunit CDC26-like [K03359]
  ube2ib (124048340): SUMO-conjugating enzyme UBC9-A isoform X1 [K10577]
  124048367: STIP1 homology and U-box containing protein 1 [K09561; EC 2.3.2.27]
  124048392: ubiquitin-conjugating enzyme E2 F [K10687; EC 2.3.2.34]
  124048417: breast cancer type 1 susceptibility protein homolog isoform X1 [K10605; EC 2.3.2.27]
  124048708: ubiquitin-conjugating enzyme E2 L3 [K04552; EC 2.3.2.23]
  anapc2 (124048986): anaphase-promoting complex subunit 2 isoform X1 [K03349]
  124049026: ubiquitin-conjugating enzyme E2 G1 [K10575; EC 2.3.2.23]

This pathway is Ubiquitin mediated proteolysis - Oncorhynchus gorbuscha (pink salmon).
KEGG pathway ogo04120
Class: Genetic Information Processing > Folding, sorting and degradation

Protein ubiquitination plays an important role in eukaryotic cellular processes. It mainly functions as a signal for 26S proteasome dependent protein degradation. The addition of ubiquitin to proteins being degraded is performed by a reaction cascade consisting of three enzymes, named E1 (ubiquitin activating enzyme), E2 (ubiquitin conjugating enzyme), and E3 (ubiquitin ligase). Each E3 has specificity to its substrate, or proteins to be targeted by ubiquitination. Many E3s are discovered in eukaryotes and they are classified into four types: HECT type, U-box type, single RING-finger type, and multi-subunit RING-finger type. Multi-subunit RING-finger E3s are exemplified by cullin-Rbx E3s and APC/C. They consist of a RING-finger-containing subunit (RBX1 or RBX2) that functions to bind E2s, a scaffold-like cullin molecule, adaptor proteins, and a target recognizing subunit that binds substrates.

Related pathways:
  Proteasome
